L-serine biosynthesis in Nelumbo nucifera

Class: Amino-acid biosynthesis. Proteins placed by automatic annotation (unreviewed entries).

Sub-pathway: L-serine from 3-phospho-D-glycerate
Step 1 of 3: phosphoglycerate dehydrogenase (EC 1.1.1.95). Genes: LOC104588138 (A0A1U7YXL5), LOC104603133 (A0A1U8AEH0), LOC104607170 (A0A1U8B5F5), HUJ06_015688 (A0A822ZD74), HUJ06_003894 (A0A822ZHS7)
  (2R)-3-phosphoglycerate + NAD(+) = 3-phosphooxypyruvate + NADH + H(+) [RHEA:12641]
Step 2 of 3: phosphoserine transaminase (EC 2.6.1.52). Genes: LOC104604143 (A0A1U8Q8S4)
  O-phospho-L-serine + 2-oxoglutarate = 3-phosphooxypyruvate + L-glutamate [RHEA:14329]
  4-(phosphooxy)-L-threonine + 2-oxoglutarate = (R)-3-hydroxy-2-oxo-4-phosphooxybutanoate + L-glutamate [RHEA:16573]
